S-adenosylmethioninamine biosynthesis in Sodiomyces alkalinus F11

Class: Amine and polyamine biosynthesis. Proteins placed by automatic annotation (unreviewed entries).

Other members. Genes: SODALDRAFT_364373 (A0A3N2PJ90)
